Carotenoid biosynthesis - Neurospora tetrasperma
KEGG pathway nte00906
Organism: Neurospora tetrasperma (Eukaryotes > Fungi > Ascomycetes > Sordariomycetes)
Projected from a reference pathway through KEGG orthologs, so not all of it need apply to this organism.
Class: Metabolism > Metabolism of terpenoids and polyketides

Lycopene biosynthesis, geranylgeranyl-PP => lycopene (module M00097, complete in this genome)
Step 1: Geranylgeranyl diphosphate => Prephytoene diphosphate. 2 Geranylgeranyl diphosphate <=> Diphosphate + Prephytoene diphosphate (R02065, EC 2.5.1.32). Catalysed by 15-cis-phytoene synthase / lycopene beta-cyclase: NEUTE1DRAFT_53791 (NEUTE1DRAFT53791).
Step 2: Prephytoene diphosphate => 15-cis-Phytoene. Prephytoene diphosphate <=> Diphosphate + 15-cis-Phytoene (R04218, EC 2.5.1.32). Catalysed by 15-cis-phytoene synthase / lycopene beta-cyclase: NEUTE1DRAFT_53791.
Step 3: 15-cis-Phytoene => 15,9'-dicis-Phytofluene. Reaction R09653. No gene is listed for this step.
Step 4: 15,9'-dicis-Phytofluene => 9,15,9'-tricis-zeta-Carotene. Reaction R09654. No gene is listed for this step.
Step 5: 9,15,9'-tricis-zeta-Carotene => 9,9'-dicis-zeta-Carotene. Reaction R09655. No gene is listed for this step.
Step 6: 9,9'-dicis-zeta-Carotene => 7,9,9'-tricis-Neurosporene. Reaction R09656. No gene is listed for this step.
Step 7: 7,9,9'-tricis-Neurosporene => 7,9,7',9'-tetracis-Lycopene. Reaction R09658. No gene is listed for this step.
Step 8: 7,9,7',9'-tetracis-Lycopene => Lycopene. Reaction R07512. No gene is listed for this step.
Step 9: From the product of step 2: 15-cis-Phytoene => all-trans-Phytofluene. 15-cis-Phytoene + Acceptor <=> all-trans-Phytofluene + Reduced acceptor (R09692, EC 1.3.99.30). Catalysed by phytoene desaturase (3,4-didehydrolycopene-forming): NEUTE1DRAFT_92886 (NEUTE1DRAFT92886).
Step 10: all-trans-Phytofluene => all-trans-zeta-Carotene. all-trans-Phytofluene + Acceptor <=> all-trans-zeta-Carotene + Reduced acceptor (R04787, EC 1.3.99.30). Catalysed by phytoene desaturase (3,4-didehydrolycopene-forming): NEUTE1DRAFT_92886.
Step 11: all-trans-zeta-Carotene => all-trans-Neurosporene. all-trans-zeta-Carotene + Reduced acceptor + Oxygen <=> all-trans-Neurosporene + 2 H2O + Acceptor (R04798, EC 1.3.99.30). Catalysed by phytoene desaturase (3,4-didehydrolycopene-forming): NEUTE1DRAFT_92886.
Step 12: all-trans-Neurosporene => Lycopene. all-trans-Neurosporene + Reduced acceptor + Oxygen <=> Lycopene + Acceptor + 2 H2O (R04800, EC 1.3.99.30). Catalysed by phytoene desaturase (3,4-didehydrolycopene-forming): NEUTE1DRAFT_92886.

Neurosporaxanthin biosynthesis, fungi, lycopene => neurosporaxanthin (module M01042, complete in this genome)
Step 1: Lycopene => 3,4-Dehydrolycopene. Lycopene + Reduced acceptor + Oxygen <=> 3,4-Dehydrolycopene + Acceptor + H2O (R07518, EC 1.3.99.30). Catalysed by phytoene desaturase (3,4-didehydrolycopene-forming): NEUTE1DRAFT_92886.
Step 2: 3,4-Dehydrolycopene <=> Torulene (R10508, EC 5.5.1.19). Catalysed by 15-cis-phytoene synthase / lycopene beta-cyclase: NEUTE1DRAFT_53791.
Step 3: Torulene => 4'-Apo-beta,psi-caroten-4'-al. Torulene + Oxygen <=> 4'-Apo-beta,psi-caroten-4'-al + 3-Methyl-2-butenal (R09782, EC 1.13.11.59). Catalysed by torulene dioxygenase: NEUTE1DRAFT_147619 (NEUTE1DRAFT147619).
Step 4: 4'-Apo-beta,psi-caroten-4'-al => Neurosporaxanthin. 4'-Apo-beta,psi-caroten-4'-al + NAD+ + H2O <=> Neurosporaxanthin + NADH + H+ (R09783, EC 1.2.1.82). Catalysed by beta-apo-4'-carotenal oxygenase: NEUTE1DRAFT_140784 (NEUTE1DRAFT140784).

Further reactions
  Lycopene <=> gamma-Carotene (R05341, EC 5.5.1.19). Catalysed by 15-cis-phytoene synthase / lycopene beta-cyclase: NEUTE1DRAFT_53791.
  gamma-Carotene <=> beta-Carotene (R03824, EC 5.5.1.19). Catalysed by 15-cis-phytoene synthase / lycopene beta-cyclase: NEUTE1DRAFT_53791.
  Prephytoene diphosphate => 15-cis-Phytoene. Prephytoene diphosphate <=> all-trans-Phytoene + Diphosphate (R07270, EC 2.5.1.32). Catalysed by 15-cis-phytoene synthase / lycopene beta-cyclase: NEUTE1DRAFT_53791.

Modules complete in this genome
  Lycopene biosynthesis, geranylgeranyl-PP => lycopene (M00097)
  Neurosporaxanthin biosynthesis, fungi, lycopene => neurosporaxanthin (M01042)
